Myo-inositol biosynthesis in Moniliophthora roreri MCA 2997

Class: Polyol metabolism. Proteins placed by automatic annotation (unreviewed entries).

Sub-pathway: myo-inositol from D-glucose 6-phosphate
Step 1 of 2: inositol-3-phosphate synthase (EC 5.5.1.4). Genes: Moror_4270 (V2XDH4)
  D-glucose 6-phosphate = 1D-myo-inositol 3-phosphate [RHEA:10716]
Step 2 of 2: inositol-phosphate phosphatase (EC 3.1.3.25). Genes: Moror_10468 (V2XDW3), Moror_1702 (V2XKP7)
  a myo-inositol phosphate + H2O = myo-inositol + phosphate [RHEA:24056]
